D-ribose degradation in Hansschlegelia quercus

Class: Carbohydrate metabolism. Proteins placed by automatic annotation (unreviewed entries).

Sub-pathway: D-ribose 5-phosphate from beta-D-ribopyranose
Step 2 of 2: ribokinase (EC 2.7.1.15). Genes: rbsK (EYR15_11225, A0A4Q9GK22)
  D-ribose + ATP = D-ribose 5-phosphate + ADP + H(+) [RHEA:13697]
